Lipids in Sinorhizobium medicae WSM419
Subsystem of EMBL GEMs Sinorhizobium medicae WSM419, a genome-scale metabolic model of Sinorhizobium medicae WSM419. It holds 3 reactions and 2 genes.
The model file names no subsystems; reactions are grouped by the subsystem or pathway that their identifiers have in BiGG, VMH, KEGG or MetaCyc, so a group may be only a fragment of its pathway.

reaction | equation | compartment | EC | gene rule | PMID
ACACT5r_1: Acetyl CoA C acyltransferase  decanoyl CoA | Acetyl-CoA + Decanoyl CoA <=> 3-Oxododecanoyl-CoA + CoA | cytosol | 2.3.1.16 | - | -
ACOAD20: Acyl CoA dehydrogenase  2 methylbutnoyl CoA | O2 + 2 2-Methylbutanoyl-CoA => 2 H2O + 2 Trans-2-Methylbut-2-enoyl-CoA | cytosol | 1.3.99.2 | YP_001312979.1 or YP_001314319.1 | -
ACOAD4_1: Acyl CoA dehydrogenase  decanoyl CoA | NAD+ + Decanoyl CoA <=> Trans-Dec-2-enoyl-CoA + H+ + NADH | cytosol | 1.1.1, 1.3.99.3 | YP_001312979.1 | -

Genes: YP_001312979.1, YP_001314319.1